Organism: Homo sapiens

Components:
GLCE (D-glucuronyl C5-epimerase, UniProt O94923)
MUL1 (Mitochondrial ubiquitin ligase activator of NFKB 1, UniProt Q969V5)
MTARC2 (Mitochondrial amidoxime reducing component 2, UniProt Q969Z3)
FAR2 (Fatty acyl-CoA reductase 2, UniProt Q96K12)

hu.MAP: huMAP3_14761.1
Evidence: machine learning method evidence used in automatic assertion (ECO:0008004)

Complex: Predicted complex FAR2-GLCE-MTARC2-MUL1
Complex Portal accession: CPX-14248